Riboflavin biosynthesis in Alectoria fallacina

Class: Cofactor biosynthesis. Proteins placed by automatic annotation (unreviewed entries).

Sub-pathway: 2-hydroxy-3-oxobutyl phosphate from D-ribulose 5-phosphate
Step 1 of 1: 3,4-dihydroxy-2-butanone-4-phosphate synthase (EC 4.1.99.12). Genes: ALECFALPRED_000968 (A0A8H3JB12)
  D-ribulose 5-phosphate = (2S)-2-hydroxy-3-oxobutyl phosphate + formate + H(+) [RHEA:18457]

Sub-pathway: riboflavin from 2-hydroxy-3-oxobutyl phosphate and 5-amino-6-(D-ribitylamino)uracil
Step 1 of 2: 6,7-dimethyl-8-ribityllumazine synthase (EC 2.5.1.78). Genes: ALECFALPRED_004153 (A0A8H3FMQ4)
  (2S)-2-hydroxy-3-oxobutyl phosphate + 5-amino-6-(D-ribitylamino)uracil = 6,7-dimethyl-8-(1-D-ribityl)lumazine + phosphate + 2 H2O + H(+) [RHEA:26152]

Not placed at a step:
Other members. Genes: RIB3 (ALECFALPRED_008706, A0A8H3PG35)
